Glutathione biosynthesis in Thiomonas delicata

Class: Sulfur metabolism. Proteins placed by automatic annotation (unreviewed entries).

Sub-pathway: glutathione from L-cysteine and L-glutamate
Step 2 of 2: glutathione synthase (EC 6.3.2.3). Genes: gshB (THIARS_50350, A0A238D1H6)
  gamma-L-glutamyl-L-cysteine + glycine + ATP = glutathione + ADP + phosphate + H(+) [RHEA:13557]
